cAMP signaling pathway - Bos javanicus (banteng)
KEGG pathway bjv04024
Organism: Bos javanicus (banteng) (Eukaryotes > Animals > Mammals > Artiodactyla)
The steps and any description are KEGG's general ones. This genome's genes are matched to them by orthology.
Only part of this genome's gene assignments is listed here.
Class: Environmental Information Processing > Signal transduction

Interactions and regulation (reference wiring, genes placed by orthology):
* Key: -> activation, -| inhibition, => induced expression, =| repressed expression, --- binding, -+- dissociation, ..> indirect effect, -/- lost interaction, ... state change.
* Prostaglandin I2 -> ADRB1 group (ADRB1, DRD1, DRD5, ADORA2A, HTR6, PTGER2, CRHR2, LHCGR, MC2R, FSHR, GIPR)
* ADRB1 group -> GNAS/133259478 [GNAS]
* GNAS/133259478 [GNAS] -> ADCY1 group (ADCY1, ADCY2, ADCY3, ADCY4, ADCY5, ADCY6, ADCY7, ADCY8, ADCY9)
* ADCY1 group -> 3',5'-Cyclic AMP
* 3',5'-Cyclic AMP -> HCN2; CNGA1 group (CNGA1, CNGA2, CNGA3, CNGB1, CNGB3); RAPGEF3/RAPGEF4; PRKACB/PRKACA; POPDC2/POPDC3
* RAPGEF3/RAPGEF4 -> RRAS/RRAS2; MAPK8/MAPK10/MAPK9
* RRAS/RRAS2 -> PLD2/PLD1
* PLD2/PLD1 -> Phosphatidate
* PRKACB/PRKACA -> SOX9; 133228823 [ORAI1]
* PRKACB/PRKACA -| BAD; RHOA; NFATC1; GLI3; RAF1 (phosphorylation)
* PRKACB/PRKACA -> the complex of CREBBP/EP300 + CREB1 group (CREB1, CREB3L1, CREB3L4, CREB3L2, CREB3L3, CREB3, CREB5); the complex of NFKB1/RELA + NFKBIA; PPARA; PLN; RYR2; GRIN2A group (GRIN2A, GRIN2C, GRIN2D, GRIN3B); GRIA2/GRIA3/GRIA4; CFTR; SLC9A1; ATP2B4 group (ATP2B4, ATP2B2, ATP2B3, ATP2B1); CACNA1C/CACNA1D/CACNA1S; PDE4D group (PDE4D, PDE4B, PDE4C, PDE4A, PDE10A); LIPE; TNNI3 (phosphorylation)
* RAF1 -> MAP2K1/MAP2K2 (phosphorylation)
* MAP2K1/MAP2K2 -> MAPK1/MAPK3 (phosphorylation)
* MAPK1/MAPK3 -> CREB1 group (phosphorylation)
* CREB1 group => BDNF; FOS; JUN
* GLI3 => GLI1; PTCH1; HHIP
* NFATC1 => F2R
* PPARA => ACOX1/ACOX3
* SOX9 => AMH
* RHOA -> ROCK1/ROCK2
* ROCK1/ROCK2 -| PPP1R12A (phosphorylation)
* POPDC2/POPDC3 --- KCNK2
* Oleoylethanolamide -> ADRB1 group
* L-Adrenaline -> ADRB1 group; HTR1A group (HTR1A, HTR1D, HTR1B, HTR1E, HTR1F, CHRM1, CHRM2, DRD2, ADORA1, EDNRA, NPY1R, SSTR2, SSTR5, SUCNR1, PTGER3, OXTR, GHSR, 133230486 [FFAR2])
* HTR1A group -> GNAI2/GNAI3/GNAI1
* GNAI2/GNAI3/GNAI1 -| ADCY1 group
* VIP -> ADRB1 group
* GCG -> ADRB1 group
* GPHA2 -> ADRB1 group
* L-Noradrenaline -> ADRB1 group; HTR1A group
* CRH -> ADRB1 group
* ADCYAP1 -> ADRB1 group
* POMC -> ADRB1 group
* Serotonin -> ADRB1 group; HTR1A group
* TIAM1 -> RAC2
* VAV3/VAV2 -> RAC2
* Dopamine -> ADRB1 group; HTR1A group
* 3-Hydroxyoctanoate -> HTR1A group
* 4-Aminobutanoate -> HTR1A group
* EDN1 -> HTR1A group
* (S)-Lactate -> HTR1A group
* SST -> HTR1A group
* Adenosine -> ADRB1 group; HTR1A group
* Acetylcholine -> HTR1A group
* (R)-3-Hydroxybutanoate -> HTR1A group
* Succinate -> HTR1A group
* Prostaglandin E2 -> ADRB1 group; HTR1A group
* BRAF -> MAP2K1/MAP2K2 (phosphorylation)
* PIK3CD group (PIK3CD, PIK3CA, PIK3CB, PIK3R1, PIK3R3, PIK3R2) -> AKT3/AKT2/AKT1 (indirect effect)
* PPP1CC/PPP1CA/PPP1CB -| CREB1 group
* NPY -> HTR1A group
* Calcium cation -> 133233461 [CALM]
* 133233461 [CALM] -> ADCY1 group
* CAMK2G group (CAMK2G, CAMK2B, CAMK2D, CAMK2A) -| ADCY1 group
* CAMK2G group -| PDE4D group (phosphorylation)
* NFKB1/RELA => AMH

Genes:
* ACOX1 (133232854): acyl-CoA oxidase [K00232; EC 1.3.3.6]
* ACOX3 (133249912): acyl-CoA oxidase [K00232; EC 1.3.3.6]
* PIK3CD (133227815): phosphatidylinositol-4,5-bisphosphate 3-kinase catalytic subunit alpha/beta/delta [K00922; EC 2.7.1.153]
* PIK3CA (133246704): phosphatidylinositol-4,5-bisphosphate 3-kinase catalytic subunit alpha/beta/delta [K00922; EC 2.7.1.153]
* PIK3CB (133249688): phosphatidylinositol-4,5-bisphosphate 3-kinase catalytic subunit alpha/beta/delta [K00922; EC 2.7.1.153]
* PLD2 (133232011): phospholipase D1/2 [K01115; EC 3.1.4.4]
* PLD1 (133247275): phospholipase D1/2 [K01115; EC 3.1.4.4]
* ATP1B1 (133227712): sodium/potassium-transporting ATPase subunit beta [K01540]
* ATP1B2 (133231395): sodium/potassium-transporting ATPase subunit beta [K01540]
* ATP1B4 (133242437): sodium/potassium-transporting ATPase subunit beta [K01540]
* ATP1B3 (133249407): sodium/potassium-transporting ATPase subunit beta [K01540]
* BAD (133241390): Bcl-2-antagonist of cell death [K02158]
* 133233461: calmodulin-alpha-like [K02183]
* NFKB1 (133249306): nuclear factor NF-kappa-B p105 subunit [K02580]
* PIK3R1 (133233505): phosphoinositide-3-kinase regulatory subunit alpha/beta/delta [K02649]
* PIK3R3 (133244661): phosphoinositide-3-kinase regulatory subunit alpha/beta/delta [K02649]
* PIK3R2 (133250392): phosphoinositide-3-kinase regulatory subunit alpha/beta/delta [K02649]
* F2R (133255578): coagulation factor II (thrombin) receptor [K03914]
* CHRM1 (133241341): muscarinic acetylcholine receptor M1 [K04129]
* CHRM2 (133246467): muscarinic acetylcholine receptor M2 [K04130]
* ADRB1 (133239428): adrenergic receptor beta-1 [K04141]
* DRD1 (133255563): dopamine receptor D1 [K04144]
* DRD2 (133261748): dopamine receptor D2 [K04145]
* HTR1A (133233530): 5-hydroxytryptamine receptor 1 [K04153]
* HTR1D (133233782): 5-hydroxytryptamine receptor 1 [K04153]
* HTR1B (133253700): 5-hydroxytryptamine receptor 1 [K04153]
* HTR1E (133253988): 5-hydroxytryptamine receptor 1 [K04153]
* HTR1F (133257356): 5-hydroxytryptamine receptor 1 [K04153]
* HTR6 (133234386): 5-hydroxytryptamine receptor 6 [K04162]
* EDNRA (133228540): endothelin receptor type A [K04197]
* MC2R (133237390): melanocortin 2 receptor [K04200]
* NPY1R (133249198): neuropeptide Y receptor type 1 [K04204]
* SSTR2 (133232945): somatostatin receptor 2 [K04218]
* SSTR5 (133238950): somatostatin receptor 5 [K04221]
* OXTR (133235173): oxytocin receptor [K04229]
* FSHR (133256997): follicle stimulating hormone receptor [K04247]
* LHCGR (133256996): lutropin-choriogonadotropic hormone receptor [K04248]
* PTGER2 (133255626): prostaglandin E receptor 2 [K04259]
* PTGER3 (133244423): prostaglandin E receptor 3 [K04260]
* ADORA1 (133227445): adenosine receptor A1 [K04265]
* ADORA2A (133229167): adenosine receptor A2a [K04266]
* GHSR (133247188): growth hormone secretagogue receptor [K04284]
* 133230486: free fatty acid receptor 2 [K04328]
* PRKACB (133244383): protein kinase A [K04345; EC 2.7.11.11]
* PRKACA (133250541): protein kinase A [K04345; EC 2.7.11.11]
* RAPGEF4 (133258523): Rap guanine nucleotide exchange factor 4 [K04351]
* BDNF (133226908): brain-derived neurotrophic factor [K04355]
* BRAF (133246503): B-Raf proto-oncogene serine/threonine-protein kinase [K04365; EC 2.7.11.1]
* RAF1 (133235543): RAF proto-oncogene serine/threonine-protein kinase [K04366; EC 2.7.11.1]
* MAP2K1 (133255661): mitogen-activated protein kinase kinase 1 [K04368; EC 2.7.12.2]
* MAP2K2 (133250870): mitogen-activated protein kinase kinase 2 [K04369; EC 2.7.12.2]
* MAPK1 (133229177): mitogen-activated protein kinase 1/3 [K04371; EC 2.7.11.24]
* MAPK3 (133238450): mitogen-activated protein kinase 1/3 [K04371; EC 2.7.11.24]
* FOS (133254987): proto-oncogene protein c-fos [K04379]
* MAPK8 (133240572): mitogen-activated protein kinase 8/9/10 (c-Jun N-terminal kinase) [K04440; EC 2.7.11.24]
* MAPK10 (133249809): mitogen-activated protein kinase 8/9/10 (c-Jun N-terminal kinase) [K04440; EC 2.7.11.24]
* MAPK9 (133250268): mitogen-activated protein kinase 8/9/10 (c-Jun N-terminal kinase) [K04440; EC 2.7.11.24]
* NFATC1 (133237428): nuclear factor of activated T-cells, cytoplasmic 1 [K04446]
* JUN (133244514): transcription factor AP-1 [K04448]
* AKT3 (133227689): RAC serine/threonine-protein kinase [K04456; EC 2.7.11.1]
* AKT2 (133230605): RAC serine/threonine-protein kinase [K04456; EC 2.7.11.1]
* AKT1 (133234666): RAC serine/threonine-protein kinase [K04456; EC 2.7.11.1]
* CREBBP (133238183): E1A/CREB-binding protein [K04498; EC 2.3.1.48]
* EP300 (133248436): E1A/CREB-binding protein [K04498; EC 2.3.1.48]
* RHOA (133235749): Ras homolog gene family, member A [K04513]
* ROCK1 (133237593): Rho-associated protein kinase 1 [K04514; EC 2.7.11.39]
* CAMK2G (133240489): calcium/calmodulin-dependent protein kinase (CaM kinase) II [K04515; EC 2.7.11.17]
* CAMK2B (133246298): calcium/calmodulin-dependent protein kinase (CaM kinase) II [K04515; EC 2.7.11.17]
* CAMK2D (133249236): calcium/calmodulin-dependent protein kinase (CaM kinase) II [K04515; EC 2.7.11.17]
* CAMK2A (133251484): calcium/calmodulin-dependent protein kinase (CaM kinase) II [K04515; EC 2.7.11.17]
* CRHR2 (133246175): corticotropin releasing hormone receptor 2 [K04579]
* GIPR (133230794): gastric inhibitory polypeptide receptor [K04580]
* GNAI2 (133235379): guanine nucleotide-binding protein G(i) subunit alpha [K04630]
* GNAI3 (133244154): guanine nucleotide-binding protein G(i) subunit alpha [K04630]
* GNAI1 (133245990): guanine nucleotide-binding protein G(i) subunit alpha [K04630]
* GNAS (133259475): guanine nucleotide-binding protein G(s) subunit alpha [K04632]
* 133259478: guanine nucleotide-binding protein G(s) subunit alpha [K04632]
* AMH (133250936): anti-mullerian hormone [K04665]
* NFKBIA (133233948): NF-kappa-B inhibitor alpha [K04734]
* RELA (133241457): transcription factor p65 [K04735]
* CACNA1C (133248333): voltage-dependent calcium channel L type alpha-1C [K04850]
* CACNA1D (133235310): voltage-dependent calcium channel L type alpha-1D [K04851]
* CACNA1S (133228225): voltage-dependent calcium channel L type alpha-1S [K04857]
* KCNK2 (133228111): potassium channel subfamily K member 2 [K04913]
* CNGA1 (133249519): cyclic nucleotide gated channel alpha 1 [K04948]
* CNGA2 (133242639): cyclic nucleotide gated channel alpha 2 [K04949]
* CNGA3 (133256708): cyclic nucleotide gated channel alpha 3 [K04950]
* CNGB1 (133230235): cyclic nucleotide gated channel beta 1 [K04952]
* CNGB3 (133260752): cyclic nucleotide gated channel beta 3 [K04953]
* HCN2 (133251170): hyperpolarization activated cyclic nucleotide-gated potassium channel 2 [K04955]
* RYR2 (133240343): ryanodine receptor 2 [K04962]
* CFTR (133246083): cystic fibrosis transmembrane conductance regulator [K05031; EC 5.6.1.6]
* GRIA2 (133228677): glutamate receptor 2 [K05198]
* GRIA3 (133243029): glutamate receptor 3 [K05199]
* GRIA4 (133261621): glutamate receptor 4 [K05200]
* GRIN2A (133238225): glutamate receptor ionotropic, NMDA 2A [K05209]
* GRIN2C (133232903): glutamate receptor ionotropic, NMDA 2C [K05211]
* GRIN2D (133230872): glutamate receptor ionotropic, NMDA 2D [K05212]
* GRIN3B (133251224): glutamate receptor ionotropic, NMDA 3B [K05214]
* POMC (133257347): proopiomelanocortin [K05228]
* NPY (133246251): neuropeptide Y [K05232]
* SST (133245406): somatostatin [K05237]
* CRH (133260486): corticotropin-releasing hormone [K05256]
* GCG (133259365): glucagon [K05259]
* ADCYAP1 (133237604): pituitary adenylate cyclase-activating polypeptide [K05262]
* VIP (133254199): vasoactive intestinal peptide [K05264]
* AFDN (133254313): afadin [K05702]
* VAV3 (133244192): guanine nucleotide exchange factor VAV [K05730]
* VAV2 (133256632): guanine nucleotide exchange factor VAV [K05730]
* TIAM1 (133248365): T-lymphoma invasion and metastasis-inducing protein 1 [K05731]
* SLC9A1 (133232457): solute carrier family 9 (sodium/hydrogen exchanger), member 1 [K05742]
* DRD5 (133249848): dopamine receptor D5 [K05840]
* ATP2B4 (133227453): P-type Ca2+ transporter type 2B [K05850; EC 7.2.2.10]
* ATP2B2 (133235510): P-type Ca2+ transporter type 2B [K05850; EC 7.2.2.10]
* ATP2B3 (133242783): P-type Ca2+ transporter type 2B [K05850; EC 7.2.2.10]
* ATP2B1 (133247204): P-type Ca2+ transporter type 2B [K05850; EC 7.2.2.10]
* PLN (133253784): phospholamban [K05852]
* ATP2A2 (133228403): P-type Ca2+ transporter type 2A [K05853; EC 7.2.2.10]
* ATP2A3 (133231945): P-type Ca2+ transporter type 2A [K05853; EC 7.2.2.10]
* ATP2A1 (133238432): P-type Ca2+ transporter type 2A [K05853; EC 7.2.2.10]
* CREB1 (133227791): cyclic AMP-responsive element-binding protein 1 [K05870]
* PTCH1 (133253006): patched 1 [K06225]
* GLI3 (133246319): zinc finger protein GLI3 [K06230]
* HHIP (133228557): hedgehog interacting protein [K06231]
* PPP1CC (133228825): serine/threonine-protein phosphatase PP1 catalytic subunit [K06269; EC 3.1.3.16]
* PPP1CA (133241533): serine/threonine-protein phosphatase PP1 catalytic subunit [K06269; EC 3.1.3.16]
* PPP1CB (133257280): serine/threonine-protein phosphatase PP1 catalytic subunit [K06269; EC 3.1.3.16]
* PPP1R12A (133247157): protein phosphatase 1 regulatory subunit 12A [K06270]
* LIPE (133230657): hormone-sensitive lipase [K07188; EC 3.1.1.79]
* PPARA (133248540): peroxisome proliferator-activated receptor alpha [K07294]
* RRAS (133230951): Ras-related protein R-Ras [K07829]
* RRAS2 (133261922): Ras-related protein R-Ras2 [K07830]
* RAC2 (133247934): Ras-related C3 botulinum toxin substrate 2 [K07860]
* RAPGEF3 (133247474): Rap guanine nucleotide exchange factor 3 [K08014]
* ADCY1 (133246280): adenylate cyclase 1 [K08041; EC 4.6.1.1]
* ADCY2 (133233764): adenylate cyclase 2 [K08042; EC 4.6.1.1]
* ADCY3 (133257352): adenylate cyclase 3 [K08043; EC 4.6.1.1]
* ADCY4 (133255752): adenylate cyclase 4 [K08044; EC 4.6.1.1]
* ADCY5 (133241582): adenylate cyclase 5 [K08045; EC 4.6.1.1]
* ADCY6 (133247454): adenylate cyclase 6 [K08046; EC 4.6.1.1]
* ADCY7 (133230152): adenylate cyclase 7 [K08047; EC 4.6.1.1]
* ADCY8 (133260332): adenylate cyclase 8 [K08048; EC 4.6.1.1]
* ADCY9 (133238190): adenylate cyclase 9 [K08049; EC 4.6.1.1]
* CREB5 (133246201): cyclic AMP-responsive element-binding protein 5 [K09047]
* CREB3L1 (133227026): cyclic AMP-responsive element-binding protein 3 [K09048]
* CREB3L4 (133240447): cyclic AMP-responsive element-binding protein 3 [K09048]
* CREB3L2 (133246471): cyclic AMP-responsive element-binding protein 3 [K09048]
* CREB3L3 (133250867): cyclic AMP-responsive element-binding protein 3 [K09048]
* CREB3 (133253303): cyclic AMP-responsive element-binding protein 3 [K09048]
* SUCNR1 (133248406): succinate receptor 1 [K10042]
* TNNI3 (133231089): troponin I, cardiac muscle [K12044]
* PDE4D (133233322): cAMP-specific phosphodiesterase 4 [K13293; EC 3.1.4.53]
* PDE4B (133244462): cAMP-specific phosphodiesterase 4 [K13293; EC 3.1.4.53]
* PDE4C (133250394): cAMP-specific phosphodiesterase 4 [K13293; EC 3.1.4.53]
* PDE4A (133250655): cAMP-specific phosphodiesterase 4 [K13293; EC 3.1.4.53]
* 133228823: calcium release-activated calcium channel protein 1 [K16056]
* EDN1 (133236695): endothelin-1 [K16366]
* GLI1 (133247632): zinc finger protein GLI1 [K16797]
* ROCK2 (133257436): Rho-associated protein kinase 2 [K17388; EC 2.7.11.39]
* SOX9 (133232951): transcription factor SOX9 (SOX group E) [K18435]
* PDE10A (133254284): cAMP and cAMP-inhibited cGMP 3',5'-cyclic phosphodiesterase 10 [K18438; EC 3.1.4.17, 3.1.4.35]
* GPHA2 (133241412): glycoprotein hormone alpha-2 [K25483]
* POPDC2 (133236468): popeye domain-containing protein 2 [K26206]
* POPDC3 (133253901): popeye domain-containing protein 3 [K26207]
